MapMan bin: Carbohydrate metabolism > starch metabolism > biosynthesis > starch synthase activities > starch synthase (SSIII)
Species: Selaginella moellendorffii
Database: MapMan bin assignment (PLAZA 5.0)
Identifier: 3.2.2.4.3
Parent bin: Carbohydrate metabolism > starch metabolism > biosynthesis > starch synthase activities

Genes assigned to this bin (1):
- SMO239G0166
